One subsystem of AGORA2 Bifidobacterium animalis RH, a genome-scale metabolic model of Bifidobacterium animalis RH, version 2.01: 140 reactions and 99 genes.

1. Demand for ATP, Cytosolic
   ATP + H2O => ADP + H+ + phosphate  (cytosol)

2. DNA replication
   => DNA replication  (cytosol)
   Genes: Bifidobacterium_animalis_RH__.RAST.CDS.711 and unknown gene and Bifidobacterium_animalis_RH__.RAST.CDS.952 and Bifidobacterium_animalis_RH__.RAST.CDS.599 and (Bifidobacterium_animalis_RH__.RAST.CDS.545 or Bifidobacterium_animalis_RH__.RAST.CDS.1511) and Bifidobacterium_animalis_RH__.RAST.CDS.219 and Bifidobacterium_animalis_RH__.RAST.CDS.647 and unknown genes and Bifidobacterium_animalis_RH__.RAST.CDS.1109 and unknown gene and Bifidobacterium_animalis_RH__.RAST.CDS.1102 and unknown gene and Bifidobacterium_animalis_RH__.RAST.CDS.230 and Bifidobacterium_animalis_RH__.RAST.CDS.5 and (Bifidobacterium_animalis_RH__.RAST.CDS.1239 or Bifidobacterium_animalis_RH__.RAST.CDS.1292) and unknown gene and Bifidobacterium_animalis_RH__.RAST.CDS.2 and Bifidobacterium_animalis_RH__.RAST.CDS.6 and Bifidobacterium_animalis_RH__.RAST.CDS.232 and unknown gene and Bifidobacterium_animalis_RH__.RAST.CDS.1 and unknown gene

3. Protein biosynthesis
   => Protein biosynthesis  (cytosol)
   Genes: Bifidobacterium_animalis_RH__.RAST.CDS.414 and Bifidobacterium_animalis_RH__.RAST.CDS.396 and Bifidobacterium_animalis_RH__.RAST.CDS.388 and Bifidobacterium_animalis_RH__.RAST.CDS.409 and Bifidobacterium_animalis_RH__.RAST.CDS.387 and Bifidobacterium_animalis_RH__.RAST.CDS.400 and Bifidobacterium_animalis_RH__.RAST.CDS.1512 and Bifidobacterium_animalis_RH__.RAST.CDS.631 and Bifidobacterium_animalis_RH__.RAST.CDS.401 and Bifidobacterium_animalis_RH__.RAST.CDS.507 and Bifidobacterium_animalis_RH__.RAST.CDS.1510 and Bifidobacterium_animalis_RH__.RAST.CDS.282 and Bifidobacterium_animalis_RH__.RAST.CDS.277 and Bifidobacterium_animalis_RH__.RAST.CDS.1477 and Bifidobacterium_animalis_RH__.RAST.CDS.404 and unknown gene and (Bifidobacterium_animalis_RH__.RAST.CDS.534 or Bifidobacterium_animalis_RH__.RAST.CDS.519) and Bifidobacterium_animalis_RH__.RAST.CDS.407 and Bifidobacterium_animalis_RH__.RAST.CDS.420 and unknown gene and Bifidobacterium_animalis_RH__.RAST.CDS.363 and Bifidobacterium_animalis_RH__.RAST.CDS.1166 and Bifidobacterium_animalis_RH__.RAST.CDS.1509 and Bifidobacterium_animalis_RH__.RAST.CDS.313 and Bifidobacterium_animalis_RH__.RAST.CDS.1557 and unknown gene and Bifidobacterium_animalis_RH__.RAST.CDS.71 and Bifidobacterium_animalis_RH__.RAST.CDS.449 and Bifidobacterium_animalis_RH__.RAST.CDS.399 and Bifidobacterium_animalis_RH__.RAST.CDS.245 and Bifidobacterium_animalis_RH__.RAST.CDS.1167 and Bifidobacterium_animalis_RH__.RAST.CDS.765 and Bifidobacterium_animalis_RH__.RAST.CDS.946 and Bifidobacterium_animalis_RH__.RAST.CDS.1486 and Bifidobacterium_animalis_RH__.RAST.CDS.951 and Bifidobacterium_animalis_RH__.RAST.CDS.410 and unknown gene and Bifidobacterium_animalis_RH__.RAST.CDS.405 and unknown gene and Bifidobacterium_animalis_RH__.RAST.CDS.743 and Bifidobacterium_animalis_RH__.RAST.CDS.334 and Bifidobacterium_animalis_RH__.RAST.CDS.648 and Bifidobacterium_animalis_RH__.RAST.CDS.321 and Bifidobacterium_animalis_RH__.RAST.CDS.403 and Bifidobacterium_animalis_RH__.RAST.CDS.436 and Bifidobacterium_animalis_RH__.RAST.CDS.408 and Bifidobacterium_animalis_RH__.RAST.CDS.376 and Bifidobacterium_animalis_RH__.RAST.CDS.784 and Bifidobacterium_animalis_RH__.RAST.CDS.303 and Bifidobacterium_animalis_RH__.RAST.CDS.394 and Bifidobacterium_animalis_RH__.RAST.CDS.1487 and Bifidobacterium_animalis_RH__.RAST.CDS.730 and Bifidobacterium_animalis_RH__.RAST.CDS.269 and Bifidobacterium_animalis_RH__.RAST.CDS.406 and Bifidobacterium_animalis_RH__.RAST.CDS.422 and Bifidobacterium_animalis_RH__.RAST.CDS.412 and Bifidobacterium_animalis_RH__.RAST.CDS.364 and Bifidobacterium_animalis_RH__.RAST.CDS.1432 and Bifidobacterium_animalis_RH__.RAST.CDS.419 and Bifidobacterium_animalis_RH__.RAST.CDS.902 and Bifidobacterium_animalis_RH__.RAST.CDS.418 and Bifidobacterium_animalis_RH__.RAST.CDS.836 and Bifidobacterium_animalis_RH__.RAST.CDS.398 and Bifidobacterium_animalis_RH__.RAST.CDS.682 and Bifidobacterium_animalis_RH__.RAST.CDS.288 and Bifidobacterium_animalis_RH__.RAST.CDS.683 and Bifidobacterium_animalis_RH__.RAST.CDS.630 and Bifidobacterium_animalis_RH__.RAST.CDS.1485 and Bifidobacterium_animalis_RH__.RAST.CDS.413 and Bifidobacterium_animalis_RH__.RAST.CDS.312 and Bifidobacterium_animalis_RH__.RAST.CDS.1644 and Bifidobacterium_animalis_RH__.RAST.CDS.397 and Bifidobacterium_animalis_RH__.RAST.CDS.731 and Bifidobacterium_animalis_RH__.RAST.CDS.1302 and Bifidobacterium_animalis_RH__.RAST.CDS.395 and Bifidobacterium_animalis_RH__.RAST.CDS.411 and Bifidobacterium_animalis_RH__.RAST.CDS.402

4. RNA transcription
   => RNA transcription  (cytosol)
   Genes: Bifidobacterium_animalis_RH__.RAST.CDS.1631 and Bifidobacterium_animalis_RH__.RAST.CDS.421 and Bifidobacterium_animalis_RH__.RAST.CDS.1643 and unknown gene and Bifidobacterium_animalis_RH__.RAST.CDS.1357 and Bifidobacterium_animalis_RH__.RAST.CDS.425 and Bifidobacterium_animalis_RH__.RAST.CDS.1110 and Bifidobacterium_animalis_RH__.RAST.CDS.1356 and unknown gene and Bifidobacterium_animalis_RH__.RAST.CDS.274 and unknown genes and Bifidobacterium_animalis_RH__.RAST.CDS.287

Boundary reactions, cytosol, leaves the system: 5-deoxyribose; 5-Methylthio-D-ribose; glycolaldehyde.

Boundary reactions, cytosol, both ways: 4,5-dihydroxy-2,3-pentanedione; Produced biomass; Peptidoglycan polymer (n-1 subunits).

Boundary reactions, extracellular space, both ways: meso-2,6-Diaminoheptanedioate; 4-Aminobenzoate; 5-Methyltetrahydrofolate; chenodeoxycholate; lithocholate; taurolithocholate; L-cysteate(1-); Glycodeoxycholic Acid; Acetate; Acetaldehyde; Adenine; L-alanine; L-alanyl-L-aspartate; L-alanyl-L-glutamine; L-alanyl-L-glutamate; L-alanylglycine; L-alanyl-L-histidine; L-alanyl-L-leucine; L-alanyl-L-threonine; L-arabinose; Arabinotriose; L-arginine; L-asparagine; L-aspartate; Biotin; butanesulfonate; calcium(2+); Cadmium; L-cysteinylglycine; Cholate; Chloride; Carbon dioxide; Co2+; Cu2+; L-cysteine; deoxycholic acid; Dextrin; glycochenodeoxycholate; ethanesulfonate; Ethanol; Fe2+; Fe3+; Folate; Formate; Fumarate; D-Galactosamine; glycocholate; D-glucose; L-glutamine; L-glutamate; Glycine; Glycyl-L-asparagine; Glycyl-L-aspartate; Glycerol; Gly-Cys; Glycyl-L-glutamine; Glycyl-L-glutamate; Glycylleucine; Glycyl-L-methionine; Glycylphenylalanine; Glycylproline; Glycyl-L-tyrosine; Guanine; proton; Water; hexanesulfonate; Hg2+; L-histidine; Hypoxanthine; L-isoleucine; Isethionic acid; potassium; L-lactate; Lactose; L-leucine; L-lysine; Maltose; Maltohexaose; maltotriose; mannotriose (beta-1,4); Melibiose; D-Methionine; L-methionine; L-methionyl-L-alanine; L-methionine-R-sulfoxide; L-Methionine Sulfoxide; magnesium; Mn2+; 3-(n-Morpholino)Propanesulfonic Acid; Menaquinone 7; methanesulfonate; Sodium; Nicotinate; Ammonium; O2; octadecanoate (n-C18:0); Ornithine; Lead; L-phenylalanine; Protoheme; hydrogenphosphate; (R)-Pantothenate; L-proline; Pyridoxamine; Pyridoxine; Raffinose; D-ribose; Riboflavin; L-serine; sulfate; Spermidine; Stachyose; Succinate; Sucrose; sulfoacetate; Taurine; taurocholate; taurochenodeoxycholate; Taurodeoxycholic acid; 5,6,7,8-Tetrahydrofolate; Thiamin; L-threonine; L-tryptophan; L-tyrosine; uracil; Urea; L-valine; Xanthine; aldehydo-D-xylose; Zinc.

Subsystem: Exchange/demand reaction